Pathway: Starch and sucrose metabolism - Paracoccus jeotgali
KEGG pathway paru00500
Organism: Paracoccus jeotgali (Prokaryotes > Bacteria > Alphaproteobacteria > Paracoccus)
Genes are placed on KEGG's reference pathway by orthology. The organism may not use every step.
Class: Metabolism > Carbohydrate metabolism

Reactions:
D-Glucose 1-phosphate => UDP-glucose. UTP + D-Glucose 1-phosphate <=> Diphosphate + UDP-glucose (R00289, EC 2.7.7.9). Catalysed by UTP--glucose-1-phosphate uridylyltransferase: CYR75_11240.
D-Glucose 1-phosphate <=> D-Glucose 6-phosphate (R08639, EC 5.4.2.2). Catalysed by phosphoglucomutase: CYR75_03410.
D-Glucose => D-Glucose 6-phosphate. ATP + D-Glucose <=> ADP + D-Glucose 6-phosphate (R00299, EC 2.7.1.2). Catalysed by glucokinase: CYR75_12905.
D-Glucose 6-phosphate <=> D-Fructose 6-phosphate (R00771, EC 5.3.1.9). Catalysed by glucose-6-phosphate isomerase: CYR75_02895.
Cellobiose => D-Glucose. Cellobiose + H2O <=> 2 D-Glucose (R00306, EC 3.2.1.21). Catalysed by beta-glucosidase: CYR75_03925.
Cellodextrin => Cellobiose + D-Glucose. Cellodextrin + (n-2) H2O <=> (n-2) D-Glucose + Cellobiose (R02887, EC 3.2.1.21). Catalysed by beta-glucosidase: CYR75_03925.
Maltose => D-Glucose. Maltose + H2O <=> 2 D-Glucose (R00028, EC 3.2.1.20). Catalysed by alpha-glucosidase: CYR75_09725.
Sucrose => D-Glucose + D-Fructose. Sucrose + H2O <=> D-Fructose + D-Glucose (R00801, EC 3.2.1.20). Catalysed by alpha-glucosidase: CYR75_09725.
D-Fructose => D-Fructose 6-phosphate. ATP + D-Fructose <=> ADP + D-Fructose 6-phosphate (R00760, EC 2.7.1.4). Catalysed by fructokinase: CYR75_03275.
beta-D-Glucoside => D-Glucose. beta-D-Glucoside + H2O <=> D-Glucose + ROH (R03527, EC 3.2.1.21). Catalysed by beta-glucosidase: CYR75_03925.
